Organism: Prauserella rugosa. Proteins placed by automatic annotation (unreviewed entries).

Sub-pathway: NH(3) and pyruvate from L-alanine
Step 1 of 1: alanine dehydrogenase (EC 1.4.1.1). Genes: JD82_02326 (A0A660CA44)
  L-alanine + NAD(+) + H2O = pyruvate + NH4(+) + NADH + H(+) [RHEA:18405]

Pathway: L-alanine degradation via dehydrogenase pathway (amino-acid degradation) in Prauserella rugosa.
